Pathway: Nitrogen metabolism - Roseburia faecis
KEGG pathway rfc00910
Organism: Roseburia faecis (Prokaryotes > Bacteria > Clostridia > Roseburia)
Derived from the reference map by orthology, which does not show that the pathway is active here.
Class: Metabolism > Energy metabolism

## Reactions
Nitrogen => Ammonia. 16 ATP + Nitrogen + 8 Reduced ferredoxin + 8 H+ + 16 H2O <=> 16 Orthophosphate + 16 ADP + 8 Oxidized ferredoxin + 2 Ammonia + Hydrogen (R05185, EC 1.18.6.1). Catalysed by nitrogenase iron protein NifH: ACIRUI_00490, ACIRUI_00530.
Carbamoyl phosphate => Carbamate. ATP + Carbamate <=> ADP + Carbamoyl phosphate (R01395, EC 2.7.2.2). Catalysed by carbamate kinase: arcC (ACIRUI_06930).
Ammonia => L-Glutamine. ATP + L-Glutamate + Ammonia <=> ADP + Orthophosphate + L-Glutamine (R00253, EC 6.3.1.2). Catalysed by glutamine synthetase: glnA (ACIRUI_06550), ACIRUI_07195.
L-Glutamate <=> Ammonia. L-Glutamate + NADP+ + H2O <=> 2-Oxoglutarate + Ammonia + NADPH + H+ (R00248, EC 1.4.1.13, 1.4.1.4). Catalysed by glutamate dehydrogenase (NADP+): gdhA (ACIRUI_09385); glutamate synthase (NADPH) large chain: gltB (ACIRUI_01865); glutamate synthase (NADPH) small chain: ACIRUI_01870, gltA (ACIRUI_04495).
L-Glutamine => L-Glutamate. 2 L-Glutamate + NADP+ <=> L-Glutamine + 2-Oxoglutarate + NADPH + H+ (R00114, EC 1.4.1.13). Catalysed by glutamate synthase (NADPH) large chain: gltB; glutamate synthase (NADPH) small chain: ACIRUI_01870, gltA.
Hydroxylamine => Ammonia. Ammonia + NAD+ + H2O <=> Hydroxylamine + NADH + H+ (R00143, EC 1.7.99.1). Catalysed by hydroxylamine reductase: hcp (ACIRUI_13125).
2-Nitropropane => Nitrite. Ethylnitronate + Oxygen + Reduced FMN <=> Acetaldehyde + Nitrite + FMN + H2O (R00025, EC 1.13.12.16). Catalysed by nitronate monooxygenase: ACIRUI_09575.
